Organism: Streptomonospora litoralis. Proteins placed by automatic annotation (unreviewed entries).

Member: trehalose-phosphatase (EC 3.1.3.12). Genes: otsB (EKD16_02155, A0A4P6Q102)
  alpha,alpha-trehalose 6-phosphate + H2O = alpha,alpha-trehalose + phosphate [RHEA:23420]
Other members. Genes: treZ (EKD16_13815, A0A4P6Q1W6)

Pathway: trehalose biosynthesis (glycan biosynthesis) in Streptomonospora litoralis.
